Riboflavin biosynthesis in Glaesserella australis

Class: Cofactor biosynthesis. Proteins placed by automatic annotation (unreviewed entries).

Sub-pathway: 2-hydroxy-3-oxobutyl phosphate from D-ribulose 5-phosphate
Step 1 of 1: 3,4-dihydroxy-2-butanone-4-phosphate synthase (EC 4.1.99.12); GTP cyclohydrolase II (EC 3.5.4.25). Genes: ribBA (C5N92_09340, A0A328BUU4)
  D-ribulose 5-phosphate = (2S)-2-hydroxy-3-oxobutyl phosphate + formate + H(+) [RHEA:18457]
  GTP + 4 H2O = 2,5-diamino-6-hydroxy-4-(5-phosphoribosylamino)-pyrimidine + formate + 2 phosphate + 3 H(+) [RHEA:23704]

Sub-pathway: 5-amino-6-(D-ribitylamino)uracil from GTP
Step 2 of 4: diaminohydroxyphosphoribosylaminopyrimidine deaminase (EC 3.5.4.26); 5-amino-6-(5-phosphoribosylamino)uracil reductase (EC 1.1.1.193). Genes: ribD (C5N92_09330, A0A328BV21)
  2,5-diamino-6-hydroxy-4-(5-phosphoribosylamino)-pyrimidine + H2O + H(+) = 5-amino-6-(5-phospho-D-ribosylamino)uracil + NH4(+) [RHEA:21868]
  5-amino-6-(5-phospho-D-ribitylamino)uracil + NADP(+) = 5-amino-6-(5-phospho-D-ribosylamino)uracil + NADPH + H(+) [RHEA:17845]

Sub-pathway: riboflavin from 2-hydroxy-3-oxobutyl phosphate and 5-amino-6-(D-ribitylamino)uracil
Step 1 of 2: 6,7-dimethyl-8-ribityllumazine synthase (EC 2.5.1.78). Genes: ribH (C5N92_09345, A0A328BVG5)
  (2S)-2-hydroxy-3-oxobutyl phosphate + 5-amino-6-(D-ribitylamino)uracil = 6,7-dimethyl-8-(1-D-ribityl)lumazine + phosphate + 2 H2O + H(+) [RHEA:26152]
